AGORA2 Dechlorosoma suillum PS, a genome-scale metabolic model of Dechlorosoma suillum PS: subsystems with one or two reactions

Carbon fixation pathways in prokaryotes
1. 3-Hydroxypropionyl-CoA hydro-lyase (3HPCOAHL)
   3-hydroxypropanoyl-CoA(4-) <-> H2O + acryloyl-CoA(4-)  (cytosol)
   Genes: DSUI_RS09930 or DSUI_RS13750 or DSUI_RS02425 or DSUI_RS06705 or DSUI_RS16615 or DSUI_RS02520 or DSUI_RS01510

Purine catabolism
1. 5aizc decarboxylase (5AIZCDC), EC 4.1.1.21
   5-amino-1-(5-phospho-D-ribosyl)imidazole-4-carboxylate + H+ -> 5-amino-1-(5-phospho-D-ribosyl)imidazole + CO2  (cytosol)
   Genes: (DSUI_RS00460 and DSUI_RS00455) or DSUI_RS00455 or DSUI_RS00460
2. Xanthine phosphoribosyltransferase, reversible (XPPTr), EC 2.4.2.22, 2.4.2.8
   Diphosphate + Xanthosine 5-phosphate <-> 5-Phospho-alpha-D-ribose 1-diphosphate + Xanthine  (cytosol)
   Genes: DSUI_RS13210

Pentose and glucuronate interconversions
1. arabinose-5-phosphate isomerase (A5PISO), EC 5.3.1.13
   D-ribulose 5-phosphate(2-) <-> D-Arabinose 5-phosphate  (cytosol)
   Genes: DSUI_RS06725
2. ATP:D-ribulose-5-phosphate 1-phosphotransferase (PRKIN), EC 2.7.1.19
   ATP + D-ribulose 5-phosphate(2-) <-> ADP + H+ + D-Ribulose 1,5-bisphosphate  (cytosol)
   Genes: DSUI_RS07610

Starch and sucrose metabolism
1. Glucose-1-phosphate cytidylyltransferase (EC 2.7.7.33) (G1PCT)
   CTP + D-Glucose 1-phosphate + H+ <-> CDPglucose + Diphosphate  (cytosol)
   Genes: DSUI_RS00360

Nucleotide sugar metabolism
1. Glucose-1-Phosphate Thymidylyltransferase (G1PTT), EC 2.7.7.24
   dTTP + D-Glucose 1-phosphate + H+ -> dTDP-glucose(2-) + Diphosphate  (cytosol)
   Genes: DSUI_RS09500 or DSUI_RS07745
2. DTDPglucose 4, 6-Dehydratase (TDPGDH), EC 4.2.1.46
   dTDP-glucose(2-) -> dTDP-4-dehydro-6-deoxy-alpha-D-glucose(2-) + H2O  (cytosol)
   Genes: DSUI_RS09490 or DSUI_RS01920

Galactose metabolism
1. UTP-Glucose-1-Phosphate Uridylyltransferase (GALU), EC 2.7.7.9
   D-Glucose 1-phosphate + H+ + UTP <-> Diphosphate + UDPglucose  (cytosol)
   Genes: DSUI_RS13215
2. UDPglucose 4-Epimerase (UDPG4E), EC 5.1.3.2
   UDPglucose <-> UDP-D-galactose(2-)  (cytosol)
   Genes: DSUI_RS01905 or DSUI_RS00340

tRNA Charging
1. glutamyl-tRNA reductase (GLUTRR), EC 1.2.1.70
   L-Glutamyl-tRNA(Glu) + H+ + NADPH -> L-Glutamate 1-semialdehyde + NADP+ + tRNA (Glu)  (cytosol)
   Genes: DSUI_RS00600
2. Glutamyl-tRNA synthetase (GLUTRS), EC 6.1.1.17
   ATP + L-glutamate + tRNA (Glu) -> AMP + L-Glutamyl-tRNA(Glu) + Diphosphate  (cytosol)
   Genes: DSUI_RS13660

Miscellaneous
1. Carboxylic Acid Dissociation (H2CO3D), EC 4.2.1.1
   CO2 + H2O <-> H+ + Bicarbonate  (cytosol)
   Genes: DSUI_RS02020 or DSUI_RS16050 or DSUI_RS03850

Drug metabolism
1. H+/K+ Gastric/Non-Gastric P-ATPase And ABC ATPase, periplasmatic (HKtpp), EC 3.6.3.10, 3.6.3.12
   ATP [cytosol] + H2O [cytosol] + potassium [periplasm] -> ADP [cytosol] + H+ [periplasm] + potassium [cytosol] + phosphate [cytosol]
2. NAD(P) transhydrogenase, periplasmatic (THD2pp), EC 1.6.1.1
   2 H+ [periplasm] + NADH [cytosol] + NADP+ [cytosol] -> 2 H+ [cytosol] + NAD+ [cytosol] + NADPH [cytosol]

Biosynthesis of siderophore group nonribosomal peptides
1. isochorismatase (ICHORT), EC 3.3.2.1
   H2O + Isochorismate -> 2,3-Dihydro-2,3-dihydroxybenzoate + Pyruvate  (cytosol)
   Genes: DSUI_RS11255 or DSUI_RS16795

Transport, extracellular
1. NADH:flavorubredoxin oxidoreductase, reversible (NHFRBOr), EC 1.7.99.7
   H+ + NADH + 2 Nitric oxide <-> H2O + Nitrous oxide + NAD+  (cytosol)
   Genes: DSUI_RS15225 or DSUI_RS15230

Oxidative phosphorylation
1. Inorganic Diphosphatase (PPA), EC 3.6.1.1
   H2O + Diphosphate -> H+ + 2 phosphate  (cytosol)
   Genes: DSUI_RS08225

Others
1. NADPH protein-disulfide oxidoreductase (PRODTHLOX)
   NADP+ + Protein dithiol <-> H+ + NADPH + Protein disulfide  (cytosol)
   Genes: DSUI_RS03495

Selenoamino acid metabolism
1. Selenophosphate Synthase (SELNPS), EC 2.7.9.3
   ATP + H2O + Selenide -> AMP + phosphate + Selenophosphate  (cytosol)
   Genes: DSUI_RS11245